Organism: Triticum aestivum

Inferred computationally, by protein orthology, from the curated rice pathway; names of forms and residue numbers follow that pathway's proteins.

Steps (the source gives no order; links and order are inferred where one step's product is used by another):

Step 1. GID1 binds GA4
Equation: GA4 [cytosol] + Homologues of GID1 (LOC_Os05g33730) [cytosol] -> GA-GID1 complex [nucleoplasm]
Where:
  GA4 = gibberellin A4
  Homologues of GID1 (LOC_Os05g33730) = any of LOC123181987, LOC123055338, LOC123132455
  GA-GID1 complex = complex of GA4, Homologues of GID1 (LOC_Os05g33730)
Followed by: step 3, step 2

Step 2. Transport of GA-GID1 complex to nucleus
Equation: GA-GID1 complex -> GA-GID1 complex
Compartment: nucleoplasm
Followed by: step 3

Step 3. GA-GID1 complex binds SLR1/DELLA like
Equation: GA-GID1 complex + Homologues of SLR1 -> GID1-GA-DELLA complex
Compartment: nucleoplasm
Where:
  Homologues of SLR1 = any of LOC123090825, TraesCS4A02G466700, RHT1, LOC123087136
  GID1-GA-DELLA complex = complex of GA-GID1 complex, Homologues of SLR1

Step 4. GID1-GA-DELLA/SLR1/GID2 polyubiquitination and degradation
Equation: GID1-GA-DELLA/SLR1/ GID2 [nucleoplasm] -> polyubquitination and proteosomal degradation of DELLA/SLR1
Where:
  GID1-GA-DELLA/SLR1/ GID2 = complex of GID1-GA-DELLA complex, Ghost homologue of GID 2 (LOC_Os02g36974)

Step 5. IDD-like-regulated transcription
Equation: IDD like -> IDD induced transcription
Compartment: nucleoplasm
Activators (+): Homologues of SLR1
Where:
  IDD like = any of Homologues of IDD like (LOC_Os01g09850), Homologues of IDD like (LOC_Os01g14010), Homologues of IDD like (LOC_Os01g39110), Homologues of IDD like (LOC_Os08g36390), Homologues of IDD like (LOC_Os09g38340)
  Homologues of IDD like (LOC_Os01g09850) = any of LOC123060357, LOC123077409, LOC123068886
  Homologues of IDD like (LOC_Os01g14010) = any of LOC123074397, LOC123065267, LOC123058228
  Homologues of IDD like (LOC_Os01g39110) = any of LOC123078425, LOC123069963, LOC123061325
  Homologues of IDD like (LOC_Os08g36390) = any of LOC123121699, LOC123112158, LOC123103928
  Homologues of IDD like (LOC_Os09g38340) = any of LOC123113052, LOC123122571, TraesCS5A02G356100

Step 6. JAZ induced repression of Jasmonic acid responsive transcription
Equation: JAZ1 like [nucleoplasm] -> JAZ induced repression of Jasmonic acid responsive transcription
Where:
  JAZ1 like = any of Homologues of JAZ1 like (LOC_Os07g42370), Homologues of JAZ1 like (LOC_Os09g26780)
  Homologues of JAZ1 like (LOC_Os07g42370) = any of LOC123187957, LOC123044219, LOC123052098
  Homologues of JAZ1 like (LOC_Os09g26780) = any of LOC123116183, LOC123121546, LOC123103761

Step 7. PIF-like-regulated transcription
Equation: PIF4 like -> PIF regulated transcription
Compartment: nucleoplasm
Where:
  PIF4 like = any of Homologues of PIF like (LOC_Os12g41650), Homologues of PIF like (LOC_Os07g05010), Homologues of PIF like (LOC_Os03g56950)
  Homologues of PIF like (LOC_Os12g41650) = any of LOC123102237, LOC123119420, LOC123110413
  Homologues of PIF like (LOC_Os07g05010) = any of TraesCS2D02G254400, TraesCS2B02G273500, LOC123188770
  Homologues of PIF like (LOC_Os03g56950) = any of LOC123123081, LOC123113548, LOC123105284

Step 8. BZR/BES-regulated transcription
Equation: BZR/BES -> BZR regulated transcription
Compartment: nucleoplasm
Inhibited by: Homologues of SLR1
Where:
  BZR/BES = any of Homologues of BES like (LOC_Os07g39220), Homologues of BZR1 (LOC_Os01g10610), Homologues of BZR1 (LOC_Os02g13900)
  Homologues of BES like (LOC_Os07g39220) = any of LOC101290590, LOC123052296, LOC123044430
  Homologues of BZR1 (LOC_Os01g10610) = any of LOC123077689, LOC123060608, LOC123069166
  Homologues of BZR1 (LOC_Os02g13900) = any of LOC123138500, LOC123131093, LOC123141920

Participating genes (46): LOC101290590, LOC123044219, LOC123044430, LOC123052098, LOC123052296, LOC123055338, LOC123058228, LOC123060357, LOC123060608, LOC123061325, LOC123065267, LOC123068886, LOC123069166, LOC123069963, LOC123074397, LOC123077409, LOC123077689, LOC123078425, LOC123087136, LOC123090825, LOC123102237, LOC123103761, LOC123103928, LOC123105284, LOC123110413, LOC123112158, LOC123113052, LOC123113548, LOC123116183, LOC123119420, LOC123121546, LOC123121699, LOC123122571, LOC123123081, LOC123131093, LOC123132455, LOC123138500, LOC123141920, LOC123181987, LOC123187957, LOC123188770, RHT1, TraesCS2B02G273500, TraesCS2D02G254400, TraesCS4A02G466700, TraesCS5A02G356100

Name of the pathway: Gibberellin signaling
Plant Reactome R-TAE-5679411; GO: gibberellin mediated signaling pathway (GO:0010476)

Parent pathway: Hormone signaling, transport, and metabolism